Organism: Trifolium pratense
Source: MapMan bin assignment (PLAZA 5.0)

Genes assigned to this bin (11):
TPR.G11668, TPR.G11798, TPR.G13318, TPR.G1891, TPR.G21619, TPR.G28930, TPR.G33309, TPR.G4188, TPR.G4644, TPR.G6466, TPR.G9353

MapMan bin: Protein homeostasis > protein quality control > cytosolic  Hsp70 chaperone system > co-chaperone (Hsp40)
Identifier: 19.1.5.2
Parent bin: Protein homeostasis > protein quality control > cytosolic  Hsp70 chaperone system
